Membrane Lipid Metabolism in Owenweeksia hongkongensis DSM 17368
Subsystem of EMBL GEMs Owenweeksia hongkongensis DSM 17368, a genome-scale metabolic model of Owenweeksia hongkongensis DSM 17368. It holds 42 reactions and 28 genes.
The model file names no subsystems; reactions are grouped by the subsystem or pathway that their identifiers have in BiGG, VMH, KEGG or MetaCyc, so a group may be only a fragment of its pathway.

1. Acetyl-CoA C-acyltransferase (decanoyl-CoA) (r), EC 2.3.1.9
   3-Oxododecanoyl-CoA + CoA → Acetyl-CoA + Decanoyl-CoA (n-C10:0CoA)  (cytosol)
   Genes: WP_014201967.1

2. Acetyl-CoA C-acetyltransferase, EC 2.3.1.9
   2 Acetyl-CoA ⇌ Acetoacetyl-CoA + CoA  (cytosol)
   Genes: WP_014201445.1 or WP_014201967.1 or WP_014202572.1

3. 3-hydroxyacyl-CoA dehydrogenase (acetoacetyl-CoA), EC 1.1.1.35
   Acetoacetyl-CoA + H+ + NADH ⇌ (S)-3-Hydroxybutanoyl-CoA + NAD+  (cytosol)
   Genes: WP_041627889.1

4. 3-hydroxyacyl-CoA dehydratase (3-hydroxybutanoyl-CoA), EC 4.2.1.55
   (S)-3-Hydroxybutanoyl-CoA ⇌ Crotonoyl-CoA + H2O  (cytosol)
   Genes: WP_014202708.1

5. Acyl-CoA dehydrogenase (butanoyl-CoA), EC 1.3.99.3
   Butanoyl-CoA + FAD ⇌ Crotonoyl-CoA + FADH2  (cytosol)
   Genes: WP_014202109.1 or WP_041628044.1

6. Acetyl-CoA C-acyltransferase (butanoyl-CoA) (r), EC 2.3.1.9
   Acetyl-CoA + Butanoyl-CoA ⇌ 3-Oxohexanoyl-CoA + CoA  (cytosol)
   Genes: WP_014201967.1

7. 3-hydroxyacyl-CoA dehydrogenase (3-oxohexanoyl-CoA), EC 1.1.1.35
   3-Oxohexanoyl-CoA + H+ + NADH ⇌ (S)-3-Hydroxyhexanoyl-CoA + NAD+  (cytosol)
   Genes: WP_014201968.1 or WP_041627889.1

8. 3-hydroxyacyl-CoA dehydratase (3-hydroxyhexanoyl-CoA), EC 4.2.1.74
   (S)-3-Hydroxyhexanoyl-CoA ⇌ H2O + Trans-Hex-2-enoyl-CoA  (cytosol)
   Genes: WP_014202708.1

9. Acyl-CoA dehydrogenase (hexanoyl-CoA), EC 1.3.99.3
   FAD + Hexanoyl-CoA (n-C6:0CoA) ⇌ FADH2 + Trans-Hex-2-enoyl-CoA  (cytosol)
   Genes: WP_014202109.1 or WP_041628044.1

10. Acetyl-CoA C-acyltransferase (hexanoyl-CoA) (r), EC 2.3.1.9
   Acetyl-CoA + Hexanoyl-CoA (n-C6:0CoA) ⇌ 3-Oxooctanoyl-CoA + CoA  (cytosol)
   Genes: WP_014201967.1

11. 3-hydroxyacyl-CoA dehydrogenase (3-oxooctanoyl-CoA), EC 1.1.1.35
   3-Oxooctanoyl-CoA + H+ + NADH ⇌ (S)-3-Hydroxyoctanoyl-CoA + NAD+  (cytosol)
   Genes: WP_014201968.1 or WP_041627889.1

12. 3-hydroxyacyl-CoA dehydratase (3-hydroxyoctanoyl-CoA), EC 4.2.1.74
   (S)-3-Hydroxyoctanoyl-CoA ⇌ H2O + Trans-Oct-2-enoyl-CoA  (cytosol)
   Genes: WP_014202708.1

13. Acyl-CoA dehydrogenase (octanoyl-CoA), EC 1.3.99.3
   FAD + Octanoyl-CoA (n-C8:0CoA) ⇌ FADH2 + Trans-Oct-2-enoyl-CoA  (cytosol)
   Genes: WP_014202109.1

14. Acetyl-CoA C-acyltransferase (octanoyl-CoA) (r), EC 2.3.1.9
   Acetyl-CoA + Octanoyl-CoA (n-C8:0CoA) ⇌ 3-Oxodecanoyl-CoA + CoA  (cytosol)
   Genes: WP_014201967.1

15. 3-hydroxyacyl-CoA dehydrogenase (3-oxodecanoyl-CoA), EC 1.1.1.35
   3-Oxodecanoyl-CoA + H+ + NADH ⇌ (S)-3-Hydroxydecanoyl-CoA + NAD+  (cytosol)
   Genes: WP_014201968.1 or WP_041627889.1

16. 3-hydroxyacyl-CoA dehydratase (3-hydroxydecanoyl-CoA), EC 4.2.1.74
   (S)-3-Hydroxydecanoyl-CoA ⇌ Trans-Dec-2-enoyl-CoA + H2O  (cytosol)
   Genes: WP_014202708.1

17. Acyl-CoA dehydrogenase (decanoyl-CoA), EC 1.3.99.3
   Decanoyl-CoA (n-C10:0CoA) + FAD ⇌ Trans-Dec-2-enoyl-CoA + FADH2  (cytosol)
   Genes: WP_014202109.1

18. Acetyl-CoA C-acyltransferase (dodecanoyl-CoA) (r), EC 2.3.1.9
   Acetyl-CoA + Dodecanoyl-CoA (n-C12:0CoA) ⇌ 3-Oxotetradecanoyl-CoA + CoA  (cytosol)
   Genes: WP_014201967.1

19. 3-hydroxyacyl-CoA dehydrogenase (3-oxotetradecanoyl-CoA), EC 1.1.1.35
   3-Oxotetradecanoyl-CoA + H+ + NADH ⇌ (S)-3-Hydroxytetradecanoyl-CoA + NAD+  (cytosol)
   Genes: WP_014201968.1 or WP_041627889.1

20. 3-hydroxyacyl-CoA dehydratase (3-hydroxytetradecanoyl-CoA), EC 4.2.1.74
   (S)-3-Hydroxytetradecanoyl-CoA ⇌ H2O + Trans-Tetradec-2-enoyl-CoA  (cytosol)
   Genes: WP_014202708.1

21. Acyl-CoA dehydrogenase (tetradecanoyl-CoA), EC 1.3.99.3
   FAD + Tetradecanoyl-CoA (n-C14:0CoA) ⇌ FADH2 + Trans-Tetradec-2-enoyl-CoA  (cytosol)
   Genes: WP_014202109.1

22. 3-cis-2-trans-enoyl-CoA isomerase, EC 5.3.3.8
   Tetradecenoyl-CoA (n-C14:1CoA) ⇌ Trans-Tetradec-2-enoyl-CoA  (cytosol)
   Genes: WP_014202708.1

23. Acetyl-CoA C-acyltransferase (tetradecanoyl-CoA) (r), EC 2.3.1.9
   Acetyl-CoA + Tetradecanoyl-CoA (n-C14:0CoA) ⇌ 3-Oxohexadecanoyl-CoA + CoA  (cytosol)
   Genes: WP_014201967.1

24. 3-hydroxyacyl-CoA dehydrogenase (3-oxohexadecanoyl-CoA), EC 1.1.1.35
   3-Oxohexadecanoyl-CoA + H+ + NADH ⇌ (S)-3-Hydroxyhexadecanoyl-CoA + NAD+  (cytosol)
   Genes: WP_014201968.1 or WP_041627889.1

25. 3-hydroxyacyl-CoA dehydratase (3-hydroxyhexadecanoyl-CoA), EC 4.2.1.74
   (S)-3-Hydroxyhexadecanoyl-CoA ⇌ H2O + Trans-Hexadec-2-enoyl-CoA  (cytosol)
   Genes: WP_014202708.1

26. Acyl-CoA dehydrogenase (hexadecanoyl-CoA), EC 1.3.99.3
   FAD + Palmitoyl-CoA (n-C16:0CoA) ⇌ FADH2 + Trans-Hexadec-2-enoyl-CoA  (cytosol)
   Genes: WP_014202109.1

27. 3-cis-2-trans-enoyl-CoA isomerase, EC 5.3.3.8
   Hexadecenoyl-CoA (n-C16:1CoA) ⇌ Trans-Hexadec-2-enoyl-CoA  (cytosol)
   Genes: WP_014202708.1

28. Acetyl-CoA acyltransferase (hexadecanoyl-CoA), (r)
   3-Oxooctadecanoyl-CoA + CoA ⇌ Acetyl-CoA + Palmitoyl-CoA (n-C16:0CoA)  (cytosol)

29. Acetyl-CoA carboxylase, EC 6.4.1.2
   Acetyl-CoA + ATP + Bicarbonate → ADP + H+ + Malonyl-CoA + Phosphate  (cytosol)
   Genes: (WP_014202717.1 and WP_041627560.1) or (WP_014201862.1 and WP_014202095.1 and WP_014202512.1 and WP_014202513.1)

30. Malonyl-CoA-ACP transacylase, EC 2.3.1.86
   Acyl carrier protein + Malonyl-CoA ⇌ CoA + Malonyl-[acyl-carrier protein]  (cytosol)
   Genes: WP_014202202.1 or (WP_014202202.1 and WP_014202678.1)

31. Beta-ketoacyl-ACP synthase, EC 2.3.1.86
   Acetyl-ACP + H+ + Malonyl-[acyl-carrier protein] → Acyl carrier protein + Acetoacetyl-ACP + CO2  (cytosol)
   Genes: WP_014201579.1 or WP_014201584.1 or WP_014201587.1 or WP_014202514.1 or WP_014202677.1 or (WP_014201047.1 and WP_014202677.1)

32. Acetyl-CoA ACP transacylase, EC 2.3.1.86
   Acyl carrier protein + Acetyl-CoA ⇌ Acetyl-ACP + CoA  (cytosol)
   Genes: WP_014200930.1 or WP_014201047.1 or WP_014201579.1 or WP_014201587.1 or WP_014202514.1 or WP_014202677.1 or (WP_014200930.1 and WP_014202678.1) or (WP_014202678.1 and WP_041627952.1)

33. Beta-ketoacyl-ACP synthase (2), EC 2.3.1.180
   Acetyl-CoA + H+ + Malonyl-[acyl-carrier protein] → Acetoacetyl-ACP + CO2 + CoA  (cytosol)
   Genes: WP_014200930.1 or WP_014201587.1 or WP_014202514.1 or WP_014202677.1 or WP_041627952.1 or (WP_014201047.1 and WP_014202677.1)

34. 3-hydroxy-myristoyl-ACP synthesis
   Dodecanoyl-ACP (n-C12:0ACP) + 2 H+ + Malonyl-[acyl-carrier protein] + NADPH → (R)-3-Hydroxytetradecanoyl-[acyl-carrier protein] + Acyl carrier protein + CO2 + NADP+  (cytosol)
   Genes: (WP_014201578.1 and WP_014201579.1) or (WP_014201578.1 and WP_014202677.1) or (WP_014201047.1 and WP_014201072.1 and WP_014202677.1) or (WP_014201047.1 and WP_014202677.1 and WP_014202809.1) or (WP_014201047.1 and WP_014202677.1 and WP_041627567.1)

35. Malonyl-ACP decarboxylase, EC 4.1.1.87
   H+ + Malonyl-[acyl-carrier protein] → Acetyl-ACP + CO2  (cytosol)
   Genes: WP_014201579.1 or WP_014201587.1 or WP_014202514.1 or WP_014202677.1

36. Acyl-CoA dehydrogenase (dodecanoyl-CoA), EC 1.3.99.3
   Dodecanoyl-CoA (n-C12:0CoA) + FAD → Trans-Dodec-2-enoyl-CoA + FADH2  (cytosol)
   Genes: WP_014202109.1

37. 3-hydroxyacyl-CoA dehydratase (3-hydroxydodecanoyl-CoA), EC 4.2.1.74
   (S)-3-Hydroxydodecanoyl-CoA ⇌ Trans-Dodec-2-enoyl-CoA + H2O  (cytosol)
   Genes: WP_014202708.1

38. Acyl-CoA dehydrogenase (octadecanoyl-CoA)
   FAD + Stearoyl-CoA (n-C18:0CoA) ⇌ FADH2 + Trans-Octadec-2-enoyl-CoA  (cytosol)
   Genes: WP_014202109.1

39. 3-cis-2-trans-enoyl-CoA isomerase, EC 5.3.3.8
   Octadecenoyl-CoA (n-C18:1CoA) ⇌ Trans-Octadec-2-enoyl-CoA  (cytosol)
   Genes: WP_014202708.1

40. 3-hydroxyacyl-CoA dehydratase (3-hydroxyoctadecanoyl-CoA), EC 4.2.1.134
   (S)-3-Hydroxyoctadecanoyl-CoA ⇌ H2O + Trans-Octadec-2-enoyl-CoA  (cytosol)
   Genes: WP_014202708.1

41. 3-hydroxyacyl-CoA dehydrogenase (3-oxododecanoyl-CoA), EC 1.1.1.35
   3-Oxododecanoyl-CoA + H+ + NADH ⇌ (S)-3-Hydroxydodecanoyl-CoA + NAD+  (cytosol)
   Genes: WP_014201968.1 or WP_041627889.1

42. 3-hydroxyacyl-CoA dehydrogenase (3-oxooctadecanoyl-CoA), peroxisomal, EC 1.1.1.35
   3-Oxooctadecanoyl-CoA + H+ + NADH ⇌ (S)-3-Hydroxyoctadecanoyl-CoA + NAD+  (cytosol)
   Genes: WP_041627889.1